MapMan bin: Lipid metabolism > glycerolipid biosynthesis > phosphatidylglycerol > CDP-diacylglycerol synthase
Species: Triticum dicoccoides
Database: MapMan bin assignment (PLAZA 5.0)
Identifier: 5.2.7.1
Parent bin: Lipid metabolism > glycerolipid biosynthesis > phosphatidylglycerol

Genes assigned to this bin (7):
- TRIDC1BG002620
- LOC119277044 (phosphatidate cytidylyltransferase 1-like)
- LOC119358419 (phosphatidate cytidylyltransferase 1-like)
- LOC119314935 (phosphatidate cytidylyltransferase 4, chloroplastic-like)
- TRIDC1BG002610
- TRIDC3AG043600
- TRIDC1BG043600
